Type IV secretion system in Glaciibacter superstes SW19

Genome GCF_030866825.1 (Actinomycetota); 3 of 18 orthologous groups present.

- VirB4, Type IV secretion system ATPase VirB4 (COG3451): QU604_RS08940 (WP_308468454.1, 517 aa), QU604_RS13990 (WP_308468925.1, 480 aa)
- VirB11, Type IV secretion system ATPase VirB11/Archaellum biosynthesis ATPase ArlI/FlaI (COG0630): QU604_RS13920 (WP_308465223.1, 541 aa)
- VirD4, Type IV secretion/DNA transfer system ATPase VirD4/TraG/TraD (COG3505): QU604_RS08930 (WP_308468452.1, 590 aa), QU604_RS13995 (WP_308465237.1, 585 aa)
Not found in this genome: VirB1 (COG6031), VirB2 (COG3838), VirB3 (COG3702), VirB5 (COG6032), VirB6 (COG3704), VirB7 (COG6033), VirB8 (COG3736), VirB9 (COG3504), VirB10 (COG2948), VirD2 (COG3843), VirJ (COG3946), TraF (COG4959), TrbD (COG5268), TrbF (COG3701), TrbL (COG3846)
